Glycine biosynthesis in Shewanella benthica KT99

Class: Amino-acid biosynthesis. Proteins placed by automatic annotation (unreviewed entries).

Sub-pathway: glycine from L-serine
Step 1 of 1: glycine hydroxymethyltransferase (EC 2.1.2.1). Genes: glyA (KT99_17286, A9D5V9)
  (6R)-5,10-methylene-5,6,7,8-tetrahydrofolate + glycine + H2O = (6S)-5,6,7,8-tetrahydrofolate + L-serine [RHEA:15481]
